Starch and sucrose metabolism - Sinorhizobium kummerowiae
KEGG pathway skm00500
Organism: Sinorhizobium kummerowiae (Prokaryotes > Bacteria > Alphaproteobacteria > Sinorhizobium)
Genes are placed on KEGG's reference pathway by orthology. The organism may not use every step.
Class: Metabolism > Carbohydrate metabolism

Trehalose biosynthesis, D-glucose-1P => trehalose (module M00565, complete in this genome):
1. D-Glucose 1-phosphate => ADP-glucose. ATP + D-Glucose 1-phosphate <=> Diphosphate + ADP-glucose (R00948, EC 2.7.7.27). Catalysed by glucose-1-phosphate adenylyltransferase: glgC (PZL22_003161).
2. ADP-glucose => Amylose. ADP-glucose + Amylose <=> ADP + Amylose (R02421, EC 2.4.1.21). Catalysed by starch synthase: glgA (PZL22_000624), glgA (PZL22_003162).
3. Amylose <=> Starch (R02110, EC 2.4.1.18). Catalysed by 1,4-alpha-glucan branching enzyme: glgB (PZL22_003160).
4. Starch => Maltodextrin. Starch + n H2O <=> (n+1) Maltodextrin (R11261, EC 3.2.1.68). Catalysed by isoamylase: glgX (PZL22_000493).
5. Maltodextrin <=> 1-alpha-D-[(1->4)-alpha-D-Glucosyl](n-1)-alpha-D-glucopyranoside (R01824, EC 5.4.99.15). Catalysed by (1->4)-alpha-D-glucan 1-alpha-D-glucosylmutase: PZL22_000692.
6. 1-alpha-D-[(1->4)-alpha-D-Glucosyl](n-1)-alpha-D-glucopyranoside => alpha,alpha-Trehalose. 1-alpha-D-[(1->4)-alpha-D-Glucosyl](n-1)-alpha-D-glucopyranoside + H2O <=> alpha,alpha-Trehalose + Maltodextrin (R11256, EC 3.2.1.141). Catalysed by maltooligosyltrehalose trehalohydrolase: treZ (PZL22_000494).

Glycogen degradation, glycogen => glucose-6P (module M00855, partly present):
1. Starch => D-Glucose 1-phosphate. Starch + Orthophosphate <=> Amylose + D-Glucose 1-phosphate (R02111, EC 2.4.1.1). Catalysed by glycogen phosphorylase: PZL22_003159; glycogen debranching enzyme: glgX (PZL22_003164).
2. D-Glucose 1-phosphate <=> D-Glucose 6-phosphate (R08639, EC 5.4.2.2). Catalysed by phosphoglucomutase: PZL22_003163; phosphomannomutase / phosphoglucomutase: PZL22_001336.

Further reactions:
- D-Glucose 1-phosphate => UDP-glucose. UTP + D-Glucose 1-phosphate <=> Diphosphate + UDP-glucose (R00289, EC 2.7.7.9). Catalysed by UTP--glucose-1-phosphate uridylyltransferase: PZL22_000332, galU (PZL22_003123).
- D-Glucose 1-phosphate => CDP-glucose. CTP + D-Glucose 1-phosphate <=> Diphosphate + CDP-glucose (R00956, EC 2.7.7.33). Catalysed by glucose-1-phosphate cytidylyltransferase: rfbF (PZL22_000463), rfbF (PZL22_001317).
- D-Glucose => D-Glucose 6-phosphate. ATP + D-Glucose <=> ADP + D-Glucose 6-phosphate (R00299, EC 2.7.1.2). Catalysed by glucokinase: PZL22_003773.
- D-Glucose 6-phosphate <=> D-Fructose 6-phosphate (R00771, EC 5.3.1.9). Catalysed by glucose-6-phosphate isomerase: pgi (PZL22_004100).
- UDP-glucose + D-Glucose 6-phosphate => alpha,alpha'-Trehalose 6-phosphate. UDP-glucose + alpha-D-Glucose 6-phosphate <=> UDP + alpha,alpha'-Trehalose 6-phosphate (R02737, EC 2.4.1.15). Catalysed by trehalose 6-phosphate synthase: otsA (PZL22_005773).
- Cellobiose => D-Glucose. Cellobiose + H2O <=> 2 D-Glucose (R00306, EC 3.2.1.21). Catalysed by beta-glucosidase: PZL22_003207.
- Cellodextrin => Cellobiose + D-Glucose. Cellodextrin + (n-2) H2O <=> (n-2) D-Glucose + Cellobiose (R02887, EC 3.2.1.21). Catalysed by beta-glucosidase: PZL22_003207.
- Starch <=> Dextrin + Maltose (R02112, EC 3.2.1.1). Catalysed by maltose alpha-D-glucosyltransferase / alpha-amylase: PZL22_000875.
- Maltose => D-Glucose. Maltose + H2O <=> 2 D-Glucose (R00028, EC 3.2.1.20). Catalysed by alpha-glucosidase: PZL22_002738, PZL22_004287.
- Maltose <=> alpha,alpha-Trehalose (R01557, EC 5.4.99.16). Catalysed by maltose alpha-D-glucosyltransferase / alpha-amylase: PZL22_000875.
- Maltodextrin => Maltose. Maltodextrin + H2O <=> Maltose (R11262, EC 3.2.1.1). Catalysed by maltose alpha-D-glucosyltransferase / alpha-amylase: PZL22_000875.
- Sucrose => D-Glucose + D-Fructose. Sucrose + H2O <=> D-Fructose + D-Glucose (R00801, EC 3.2.1.20). Catalysed by alpha-glucosidase: PZL22_002738, PZL22_004287.
- D-Fructose => D-Fructose 6-phosphate. ATP + D-Fructose <=> ADP + D-Fructose 6-phosphate (R00760, EC 2.7.1.4). Catalysed by fructokinase: PZL22_003305, PZL22_004099.
- beta-D-Glucoside => D-Glucose. beta-D-Glucoside + H2O <=> D-Glucose + ROH (R03527, EC 3.2.1.21). Catalysed by beta-glucosidase: PZL22_003207.

Compounds on the reference map, across all species:
UDP-glucose; D-Glucose; D-Fructose 6-phosphate; Sucrose; D-Glucose 6-phosphate; D-Fructose; D-Glucose 1-phosphate; Cellobiose; Maltose; Isomaltose; Starch; Dextran; GDP-glucose; ADP-glucose; CDP-glucose; beta-D-Glucose 1-phosphate; alpha,alpha'-Trehalose 6-phosphate; Amylose; Dextrin; Cellulose; beta-D-Glucoside; 1,3-beta-D-Glucan; Cyclomaltodextrin; alpha,alpha-Trehalose; alpha-D-Glucose 1,6-bisphosphate; Levanbiose; Cellodextrin; Maltodextrin; Sucrose 6'-phosphate; Maltose 6'-phosphate; (2,1-beta-D-Fructosyl)n; 6-Phospho-beta-D-glucosyl-(1,4)-D-glucose; 3-Ketosucrose; Levan; 1-alpha-D-[(1->4)-alpha-D-Glucosyl](n-1)-alpha-D-glucopyranoside; Sucrose 6-phosphate; alpha-Maltose 1-phosphate

Modules complete in this genome:
- Trehalose biosynthesis, D-glucose-1P => trehalose (M00565)
- Glycogen biosynthesis, glucose-1P => glycogen/starch (M00854)

Related pathways:
- Glycolysis / Gluconeogenesis; Mycolic acid biosynthesis; Amino sugar and nucleotide sugar metabolism
